cytokinins degradation

Organism: Hordeum vulgare subsp. vulgare
Source: BarleyCyc enzyme list, placed on PMN pathways by enzyme name (computationally predicted pathway/genome database)

Identifier: PWY-2841
Synonyms: Cytokinins oxidation
Pathway class: Cytokinin Degradation; Metabolic Clusters
Evidence in the reference record: author statement, experimental
References: PMID 11154345, 12721786

Summary (from the reference record of this pathway):
Cytokinins, which are N6-substituted purine derivatives, are a class of plant hormones that plays important physiological roles in plants, from promotion of cell division, to release of lateral buds from apical dominance or delay of senescence. Cytokinin homeostasis is regulated by the rate of biosynthesis, import, conjugation (mainly in the form of glycosides) and degradation. Cytokinins are irreversibly degraded by cytokinin oxidases which catalyse cleavage of the N6-isopentenyl-side chain resulting in formation of adenine-type compounds. Cytokinins isopentenyladenine, zeatins and their ribosides are cleaved in a single enzymatic step by oxidative side chain cleavage. This activity has been recorded in many plants and is thought to plant a key role in controlling cytokinin levels in plants.

Reaction steps:
1. trans-zeatin riboside + H2O + FAD + H+ => adenosine + 3-methyl-4-trans-hydroxy-2-butenal + FADH2 (EC 1.5.99; RXN-4681)
   no enzyme is linked to this step in the database
2. cis-zeatin + H2O + FAD + H+ => 3-methyl-4-cis-hydroxy-2-butenal + adenine + FADH2 (EC 1.5.99; RXN-4662)
   no enzyme is linked to this step in the database
3. trans-zeatin + H2O + FAD + H+ => adenine + 3-methyl-4-trans-hydroxy-2-butenal + FADH2 (EC 1.5.99; RXN-4661)
   enzyme: trans-zeatin:FAD oxidoreductase, encoded by HORVU.MOREX.r3.6HG0579880, HORVU.MOREX.r3.6HG0579910, HORVU.MOREX.r3.3HG0236930
4. isopentenyl adenosine + H2O + FAD + H+ => adenosine + 3-methylbut-2-enal + FADH2 (EC 1.5.99; RXN-4641)
   no enzyme is linked to this step in the database
5. N6-dimethylallyladenine + FAD + H2O + H+ => 3-methylbut-2-enal + adenine + FADH2 (EC 1.5.99; RXN-4621)
   enzyme: isopentenyladenine:FAD oxidoreductase, encoded by HORVU.MOREX.r3.6HG0579880, HORVU.MOREX.r3.6HG0579910, HORVU.MOREX.r3.3HG0236930

Genes (3): HORVU.MOREX.r3.6HG0579880, HORVU.MOREX.r3.6HG0579910, HORVU.MOREX.r3.3HG0236930
